Organism: Triticum turgidum
Source: MapMan bin assignment (PLAZA 5.0)

Cysteine proteinase (15):
TRITD6Bv1G139480, TRITD2Av1G227900, TRITD5Bv1G191900, TRITD3Bv1G118360, TRITD2Av1G228310, TRITD2Bv1G189800, TRITD5Bv1G135160, TRITD5Av1G145160, TRITD3Bv1G279430, TRITD7Bv1G135180, TRITD3Av1G283430, TRITD3Av1G128880, TRITD2Bv1G189540, TRITD2Av1G023400, TRITD6Av1G153200

Metacaspase-like regulator (16):
TRITD1Av1G138790, TRITD1Bv1G132570, TRITD1Bv1G224670, TRITD3Av1G036160, TRITD3Av1G248760, TRITD3Bv1G045350, TRITD3Bv1G240240, TRITD3Bv1G270590, TRITD4Av1G180830, TRITD4Bv1G024110, TRITD4Bv1G203810, TRITD4Bv1G204140, TRITD5Av1G050060, TRITD5Av1G255440, TRITD5Av1G255520, TRITD5Bv1G046330

Metacaspase-like regulator (4):
TRITD3Av1G204330, TRITD1Bv1G176450, TRITD1Av1G187690, TRITD5Bv1G086810

Cysteine protease (2):
TRITD6Bv1G164360, TRITD6Av1G175440

MapMan bin: Multi-process regulation > Programmed Cell Death (PCD) system > vacuole-mediated cell death
Identifier: 27.2.4
Parent bin: Multi-process regulation > Programmed Cell Death (PCD) system
Child terms with annotated genes: Multi-process regulation > Programmed Cell Death (PCD) system > vacuole-mediated cell death > cysteine proteinase (VPE) (15); Multi-process regulation > Programmed Cell Death (PCD) system > vacuole-mediated cell death > metacaspase-like regulator (MCP1) (16); Multi-process regulation > Programmed Cell Death (PCD) system > vacuole-mediated cell death > metacaspase-like regulator (MCP2) (4); Multi-process regulation > Programmed Cell Death (PCD) system > vacuole-mediated cell death > cysteine protease (XCP) (2)
